Pathway: Ribosome - Thiothrix unzii
KEGG pathway tun03010
Organism: Thiothrix unzii (Prokaryotes > Bacteria > other Gammaproteobacteria > Thiothrix)
Genes are placed on KEGG's reference pathway by orthology. The organism may not use every step.
Only part of this genome's gene assignments is listed here.
Class: Genetic Information Processing > Translation

Genes
rplA (J9260_13760): large subunit ribosomal protein L1 [K02863]
rplJ (J9260_13755): large subunit ribosomal protein L10 [K02864]
rplK (J9260_13765): large subunit ribosomal protein L11 [K02867]
rplM (J9260_13185): large subunit ribosomal protein L13 [K02871]
rplN (J9260_13660): large subunit ribosomal protein L14 [K02874]
rplO (J9260_13615): large subunit ribosomal protein L15 [K02876]
rplP (J9260_13675): large subunit ribosomal protein L16 [K02878]
rplQ (J9260_13580): large subunit ribosomal protein L17 [K02879]
rplR (J9260_13630): large subunit ribosomal protein L18 [K02881]
rplS (J9260_02595): large subunit ribosomal protein L19 [K02884]
rplB (J9260_13695): large subunit ribosomal protein L2 [K02886]
rplT (J9260_07230): large subunit ribosomal protein L20 [K02887]
rplU (J9260_01580): large subunit ribosomal protein L21 [K02888]
rplV (J9260_13685): large subunit ribosomal protein L22 [K02890]
rplW (J9260_13700): large subunit ribosomal protein L23 [K02892]
rplX (J9260_13655): large subunit ribosomal protein L24 [K02895]
J9260_10440: 50S ribosomal protein L25/general stress protein Ctc [K02897]
rpmA (J9260_01585): large subunit ribosomal protein L27 [K02899]
rpmB (J9260_03110): large subunit ribosomal protein L28 [K02902]
rpmC (J9260_13670): large subunit ribosomal protein L29 [K02904]
rplC (J9260_13710): large subunit ribosomal protein L3 [K02906]
rpmD (J9260_13620): large subunit ribosomal protein L30 [K02907]
rpmF (J9260_08240): large subunit ribosomal protein L32 [K02911]
rpmG (J9260_03115): large subunit ribosomal protein L33 [K02913]
rpmH (J9260_16355): large subunit ribosomal protein L34 [K02914]
rpmI (J9260_07225): large subunit ribosomal protein L35 [K02916]
rpmJ (J9260_13605): large subunit ribosomal protein L36 [K02919]
rplD (J9260_13705): large subunit ribosomal protein L4 [K02926]
rplE (J9260_13650): large subunit ribosomal protein L5 [K02931]
rplF (J9260_13635): large subunit ribosomal protein L6 [K02933]
rplL (J9260_13750): large subunit ribosomal protein L7/L12 [K02935]
rplI (J9260_02350): large subunit ribosomal protein L9 [K02939]
rpsA (J9260_08065): small subunit ribosomal protein S1 [K02945]
rpsJ (J9260_13715): small subunit ribosomal protein S10 [K02946]
rpsK (J9260_13595): small subunit ribosomal protein S11 [K02948]
rpsL (J9260_13735): small subunit ribosomal protein S12 [K02950]
rpsM (J9260_13600): small subunit ribosomal protein S13 [K02952]
rpsN (J9260_13645): small subunit ribosomal protein S14 [K02954]
rpsO (J9260_04900): small subunit ribosomal protein S15 [K02956]
rpsP (J9260_02580): small subunit ribosomal protein S16 [K02959]
rpsQ (J9260_13665): small subunit ribosomal protein S17 [K02961]
rpsR (J9260_02360): small subunit ribosomal protein S18 [K02963]
rpsS (J9260_13690): small subunit ribosomal protein S19 [K02965]
rpsB (J9260_04920): small subunit ribosomal protein S2 [K02967]
rpsT (J9260_13545): small subunit ribosomal protein S20 [K02968]
rpsU (J9260_11925): small subunit ribosomal protein S21 [K02970]
rpsC (J9260_13680): small subunit ribosomal protein S3 [K02982]
rpsD (J9260_13590): small subunit ribosomal protein S4 [K02986]
rpsE (J9260_13625): small subunit ribosomal protein S5 [K02988]
rpsF (J9260_02365): small subunit ribosomal protein S6 [K02990]
rpsG (J9260_13730): small subunit ribosomal protein S7 [K02992]
rpsH (J9260_13640): small subunit ribosomal protein S8 [K02994]
rpsI (J9260_13180): small subunit ribosomal protein S9 [K02996]
